Organism: Pleurocapsa PCC 7327, genome GCF_000317025.1 (Cyanobacteriota); 23 of 26 orthologous groups of one pathway present.

- AlaS, Alanyl-tRNA synthetase (COG0013; EC 6.1.1.7): PLE7327_RS11310 (WP_015143967.1, 877 aa)
- AsnS, Aspartyl/asparaginyl-tRNA synthetase (COG0017; EC 6.1.1.22): PLE7327_RS16320 (WP_015144905.1, 463 aa)
- ArgS, Arginyl-tRNA synthetase (COG0018; EC 6.1.1.19): PLE7327_RS18565 (WP_015145314.1, 586 aa)
- AspS, Aspartyl-tRNA synthetase (COG0173; EC 6.1.1.12): PLE7327_RS00760 (WP_015141944.1, 595 aa)
- CysS, Cysteinyl-tRNA synthetase (COG0215; EC 6.1.1.16): PLE7327_RS14305 (WP_015144519.1, 480 aa), PLE7327_RS21345 (WP_015145840.1, 484 aa)
- GatA, Asp-tRNAAsn/Glu-tRNAGln amidotransferase A subunit or related amidase (COG0154; EC 6.3.5.7): PLE7327_RS04605 (WP_015142700.1, 481 aa), PLE7327_RS09125 (WP_015143560.1, 469 aa), PLE7327_RS10230 (WP_015143760.1, 462 aa)
- GatB, Asp-tRNAAsn/Glu-tRNAGln amidotransferase B subunit (COG0064): PLE7327_RS07915 (WP_015143331.1, 495 aa)
- GatC, Asp-tRNAAsn/Glu-tRNAGln amidotransferase C subunit (COG0721): PLE7327_RS03350 (WP_015142451.1, 98 aa)
- GlyS, Glycyl-tRNA synthetase beta subunit (COG0751; EC 6.1.1.14): PLE7327_RS07205 (WP_015143195.1, 714 aa)
- GlyQ, Glycyl-tRNA synthetase alpha subunit (COG0752; EC 6.1.1.14): PLE7327_RS05470 (WP_015142865.1, 298 aa)
- HisS, Histidyl-tRNA synthetase (COG0124; EC 6.1.1.21): PLE7327_RS03600 (WP_015142500.1, 426 aa)
- IleS, Isoleucyl-tRNA synthetase (COG0060; EC 6.1.1.5): PLE7327_RS10855 (WP_015143876.1, 959 aa)
- LeuS, Leucyl-tRNA synthetase (COG0495; EC 6.1.1.4): PLE7327_RS16125 (WP_015144867.1, 865 aa)
- LysU, Lysyl-tRNA synthetase (class II) (COG1190; EC 6.1.1.6): PLE7327_RS03575 (WP_041392734.1, 572 aa)
- MetG, Methionyl-tRNA synthetase (COG0143; EC 6.1.1.10): PLE7327_RS20685 (WP_015145715.1, 533 aa)
- PheS, Phenylalanyl-tRNA synthetase alpha subunit (COG0016; EC 6.1.1.20): PLE7327_RS03855 (WP_015142551.1, 335 aa)
- PheT, Phenylalanyl-tRNA synthetase beta subunit (COG0072; EC 6.1.1.20): PLE7327_RS00150 (WP_015141829.1, 811 aa)
- ProS, Prolyl-tRNA synthetase (COG0442; EC 6.1.1.15): PLE7327_RS08120 (WP_015143370.1, 602 aa)
- SerS, Seryl-tRNA synthetase (COG0172; EC 6.1.1.11): PLE7327_RS10115 (WP_015143738.1, 428 aa)
- TrpS, Tryptophanyl-tRNA synthetase (COG0180; EC 6.1.1.2): PLE7327_RS09670 (WP_015143658.1, 336 aa)
- TyrS, Tyrosyl-tRNA synthetase (COG0162; EC 6.1.1.1): PLE7327_RS14905 (WP_015144639.1, 408 aa)
- ThrS, Threonyl-tRNA synthetase (COG0441; EC 6.1.1.3): PLE7327_RS13510 (WP_015144370.1, 614 aa), PLE7327_RS18535 (WP_015145308.1, 628 aa)
- ValS, Valyl-tRNA synthetase (COG0525; EC 6.1.1.9): PLE7327_RS19085 (WP_015145413.1, 966 aa)
Not found in this genome: GRS1 (COG0423), LysS (COG1384), SepRS (COG2024)

Pathway or system: Aminoacyl-tRNA synthetases.
